Bacterial secretion system - Natrialbaceae archaeon AArc-T1-2
KEGG pathway nara03070
Organism: Natrialbaceae archaeon AArc-T1-2 (Prokaryotes > Archaea > Methanobacteriota > Natrarchaeobaculum)
Genes are placed on KEGG's reference pathway by orthology. The organism may not use every step.
Class: Environmental Information Processing > Membrane transport

Genes:
* QQ977_14100: preprotein translocase subunit SecD [K03072]
* secF (QQ977_14095): protein translocase subunit SecF [K03074]
* secY (QQ977_00960): preprotein translocase subunit SecY [K03076]
* ftsY (QQ977_07265): signal recognition particle-docking protein FtsY [K03110]
* QQ977_11370: signal recognition particle protein Srp54 [K03106; EC 3.6.5.4]
* QQ977_03315: twin-arginine translocase TatA/TatE family subunit [K03116]
* QQ977_09060: twin-arginine translocase subunit TatC [K03118]
* QQ977_09065: twin-arginine translocase subunit TatC [K03118]
